Protein lipoylation via endogenous pathway in Methylomonas koyamae

Class: Protein modification. Proteins placed by automatic annotation (unreviewed entries).

Sub-pathway: protein N(6)-(lipoyl)lysine from octanoyl-[acyl-carrier-protein]
Step 1 of 2: lipoyl(octanoyl) transferase (EC 2.3.1.181). Genes: lipB (A1355_08185, A0A177NH27)
  octanoyl-[ACP] + L-lysyl-[protein] = N(6)-octanoyl-L-lysyl-[protein] + holo-[ACP] + H(+) [RHEA:17665]
Step 2 of 2: lipoyl synthase (EC 2.8.1.8). Genes: lipA (A1355_08190, A0A177NJH2)
  [[Fe-S] cluster scaffold protein carrying a second [4Fe-4S](2+) cluster] + N(6)-octanoyl-L-lysyl-[protein] + 2 oxidized [2Fe-2S]-[ferredoxin] + 2 S-adenosyl-L-methionine + 4 H(+) = [[Fe-S] cluster scaffold protein] + N(6)-[(R)-dihydrolipoyl]-L-lysyl-[protein] + 4 Fe(3+) + 2 hydrogen sulfide + 2 5'-deoxyadenosine + 2 L-methionine + 2 reduced [2Fe-2S]-[ferredoxin] [RHEA:16585]
